MapMan bin: Protein modification > phosphorylation > protein serine/threonine phosphatase superfamily > PPM/PP2C Mn/Mg-dependent phosphatase families > clade C phosphatase
Species: Vanilla planifolia
Database: MapMan bin assignment (PLAZA 5.0)
Identifier: 18.4.25.2.3
Parent bin: Protein modification > phosphorylation > protein serine/threonine phosphatase superfamily > PPM/PP2C Mn/Mg-dependent phosphatase families

Genes assigned to this bin (8):
HPP92_002648, HPP92_014961, HPP92_014305, HPP92_018146, HPP92_019202, HPP92_021131, HPP92_019192, HPP92_021574
